Organism: Brassica napus
Source: MapMan bin assignment (PLAZA 5.0)

Genes assigned to this bin (4):
A07p16060, A08p29530, C07p23430, C08p19890

MapMan bin: Photosynthesis > photophosphorylation > linear electron flow > ferredoxin-NADP reductase (FNR) activity > ferredoxin-NADP oxidoreductase
Identifier: 1.1.5.2.1
Parent bin: Photosynthesis > photophosphorylation > linear electron flow > ferredoxin-NADP reductase (FNR) activity
